# Lipid metabolism > fatty acid biosynthesis > acetyl-CoA generation > plastidial pyruvate dehydrogenase complex > dihydrolipoamide acetyltransferase component E2

Organism: Cardamine hirsuta
Source: MapMan bin assignment (PLAZA 5.0)

Genes assigned to this bin (2):
- CARHR033860
- CARHR146820

Identifier: 5.1.2.2.2
Parent bin: Lipid metabolism > fatty acid biosynthesis > acetyl-CoA generation > plastidial pyruvate dehydrogenase complex
